Pathway: Lysine biosynthesis - Janibacter zhangyanbonis G349
KEGG pathway jzh00300
Organism: Janibacter zhangyanbonis G349
Derived from the reference map by orthology, which does not show that the pathway is active here.
Only part of this genome's gene assignments is listed here.
Class: Metabolism > Amino acid metabolism

Reactions:
* (2S,4S)-4-Hydroxy-2,3,4,5-tetrahydrodipicolinate => 2,3,4,5-Tetrahydrodipicolinate. 2,3,4,5-Tetrahydrodipicolinate + NAD+ + H2O <=> (2S,4S)-4-Hydroxy-2,3,4,5-tetrahydrodipicolinate + NADH + H+ (R04198, EC 1.17.1.8). Catalysed by 4-hydroxy-tetrahydrodipicolinate reductase: dapB (ACQBJO_10885).
* (2S,4S)-4-Hydroxy-2,3,4,5-tetrahydrodipicolinate => 2,3,4,5-Tetrahydrodipicolinate. 2,3,4,5-Tetrahydrodipicolinate + NADP+ + H2O <=> (2S,4S)-4-Hydroxy-2,3,4,5-tetrahydrodipicolinate + NADPH + H+ (R04199, EC 1.17.1.8). Catalysed by 4-hydroxy-tetrahydrodipicolinate reductase: dapB.
* 2,3,4,5-Tetrahydrodipicolinate => N-Succinyl-2-L-amino-6-oxoheptanedioate. Succinyl-CoA + 2,3,4,5-Tetrahydrodipicolinate + H2O <=> CoA + N-Succinyl-2-L-amino-6-oxoheptanedioate (R04365, EC 2.3.1.117). Catalysed by 2,3,4,5-tetrahydropyridine-2,6-dicarboxylate N-succinyltransferase: dapD (ACQBJO_03855).
